Triacylglycerol biosynthesis in Acinetobacter equi

Class: Glycerolipid metabolism. Proteins placed by automatic annotation (unreviewed entries).

Member: diacylglycerol O-acyltransferase (EC 2.3.1.20). Genes: AOY20_00450 (A0A0N9VZE2)
  an acyl-CoA + a 1,2-diacyl-sn-glycerol = a triacyl-sn-glycerol + CoA [RHEA:10868]
